Organism: Pseudotamlana carrageenivorans. Proteins placed by automatic annotation (unreviewed entries).

Sub-pathway: formate from pyruvate
Step 1 of 1: formate C-acetyltransferase (EC 2.3.1.54). Genes: pflB (C1A40_01385, A0A2I7SE75)
  formate + acetyl-CoA = pyruvate + CoA [RHEA:11844]

Pathway: pyruvate fermentation (fermentation) in Pseudotamlana carrageenivorans.
